L-valine biosynthesis in Paenibacillus sacheonensis

Class: Amino-acid biosynthesis. Proteins placed by automatic annotation (unreviewed entries).

Sub-pathway: L-valine from pyruvate
Step 1 of 4: acetolactate synthase (EC 2.2.1.6). Genes: ilvN (GT003_16545, A0A7X4YQD1), ilvB (GT003_16550, A0A7X4YQG5), ilvN (GT003_21115, A0A7X4YS15), ilvB (GT003_21120, A0A7X4YS35), ilvB (GT003_26115, A0A7X4YTX0)
  2 pyruvate + H(+) = (2S)-2-acetolactate + CO2 [RHEA:25249]
Step 2 of 4: ketol-acid reductoisomerase (NADP(+)) (EC 1.1.1.86); ketol-acid reductoisomerase [NAD(P)(+)] (EC 1.1.1.383). Genes: ilvC (GT003_21110, A0A7X4YS11)
  (2R)-2,3-dihydroxy-3-methylbutanoate + NADP(+) = (2S)-2-acetolactate + NADPH + H(+) [RHEA:22068]
  (2R,3R)-2,3-dihydroxy-3-methylpentanoate + NADP(+) = (S)-2-ethyl-2-hydroxy-3-oxobutanoate + NADPH + H(+) [RHEA:13493]
Step 3 of 4: dihydroxy-acid dehydratase (EC 4.2.1.9). Genes: ilvD (GT003_11400, A0A7X4YNG0)
  (2R,3R)-2,3-dihydroxy-3-methylpentanoate = (S)-3-methyl-2-oxopentanoate + H2O [RHEA:27694]
  (2R)-2,3-dihydroxy-3-methylbutanoate = 3-methyl-2-oxobutanoate + H2O [RHEA:24809]
Step 4 of 4: branched-chain-amino-acid transaminase (EC 2.6.1.42). Genes: GT003_10150 (A0A7X4YMZ0)
  L-isoleucine + 2-oxoglutarate = (S)-3-methyl-2-oxopentanoate + L-glutamate [RHEA:24801]
  L-valine + 2-oxoglutarate = 3-methyl-2-oxobutanoate + L-glutamate [RHEA:24813]
  L-leucine + 2-oxoglutarate = 4-methyl-2-oxopentanoate + L-glutamate [RHEA:18321]
